# Photosynthesis > CAM/C4 photosynthesis > phosphoenolpyruvate (PEP) carboxylase activity > PEP carboxylase regulatory kinase (PPCK)

Organism: Gossypium hirsutum
Source: MapMan bin assignment (PLAZA 5.0)

Genes assigned to this bin (5):
Gohir.A10G112000, Gohir.A11G248000, Gohir.A13G168000, Gohir.D10G155600, Gohir.D11G258400

Identifier: 1.4.1.2
Parent bin: Photosynthesis > CAM/C4 photosynthesis > phosphoenolpyruvate (PEP) carboxylase activity
